Tetrahydrofolate biosynthesis in Burkholderia latens

Class: Cofactor biosynthesis. Proteins placed by automatic annotation (unreviewed entries).

Sub-pathway: 7,8-dihydrofolate from 2-amino-4-hydroxy-6-hydroxymethyl-7,8-dihydropteridine diphosphate and 4-aminobenzoate
Step 1 of 2: dihydropteroate synthase (EC 2.5.1.15). Genes: folP (F7R21_03870, A0A6H9SWI7)
  (7,8-dihydropterin-6-yl)methyl diphosphate + 4-aminobenzoate = 7,8-dihydropteroate + diphosphate [RHEA:19949]
Step 2 of 2: tetrahydrofolate synthase (EC 6.3.2.17); dihydrofolate synthase (EC 6.3.2.12). Genes: folC (F7R21_00775, A0A6H9T6V7)
  (6S)-5,6,7,8-tetrahydrofolyl-(gamma-L-Glu)(n) + L-glutamate + ATP = (6S)-5,6,7,8-tetrahydrofolyl-(gamma-L-Glu)(n+1) + ADP + phosphate + H(+) [RHEA:10580]
  7,8-dihydropteroate + L-glutamate + ATP = 7,8-dihydrofolate + ADP + phosphate + H(+) [RHEA:23584]
  (6R)-5,10-methylenetetrahydrofolyl-(gamma-L-Glu)(n) + L-glutamate + ATP = (6R)-5,10-methylenetetrahydrofolyl-(gamma-L-Glu)(n+1) + ADP + phosphate + H(+) [RHEA:51912]
  10-formyltetrahydrofolyl-(gamma-L-Glu)(n) + L-glutamate + ATP = 10-formyltetrahydrofolyl-(gamma-L-Glu)(n+1) + ADP + phosphate + H(+) [RHEA:51904]

Sub-pathway: 5,6,7,8-tetrahydrofolate from 7,8-dihydrofolate
Step 1 of 1: dihydrofolate reductase (EC 1.5.1.3). Genes: F7R21_07820 (A0A6H9SSP1)
  (6S)-5,6,7,8-tetrahydrofolate + NADP(+) = 7,8-dihydrofolate + NADPH + H(+) [RHEA:15009]

Not placed at a step:
Other members. Genes: folK (F7R21_11875, A0A6H9ST28)
